One subsystem of EMBL GEMs Neptunomonas phycophila CECT 8716, a genome-scale metabolic model of Neptunomonas phycophila CECT 8716: 5 reactions and 3 genes.
The model file names no subsystems; reactions are grouped by the subsystem or pathway that their identifiers have in BiGG, VMH, KEGG or MetaCyc, so a group may be only a fragment of its pathway.

1. Galactarate dehydratase, EC 4.2.1.42
   D Galactarate -> H2O + 5 Dehydro 4 deoxy D glucarate  (cytosol)
   Genes: garD [WP_075173657_1]

2. 5 dehydro 4 deoxyglucarate aldolase, EC 4.1.2.20
   5 Dehydro 4 deoxy D glucarate -> Pyruvate + 2 Hydroxy 3 oxopropanoate  (cytosol)

3. 2 hydroxy 3 oxopropionate reductase  NAD, EC 1.1.1, 1.1.1.60
   (R)-Glycerate + NAD+ <-> H+ + NADH + 2 Hydroxy 3 oxopropanoate  (cytosol)
   Genes: WP_075172351.1

4. Glucarate dehydratase, EC 4.2.1.40
   D-Glucarate -> H2O + 5 Dehydro 4 deoxy D glucarate  (cytosol)
   Genes: WP_075173659.1

5. Inositol catabolic reactions  lumped
   ATP + 2-Inosose -> ADP + Dihydroxyacetone phosphate + 2 H+ + Malonate semialdehyde  (cytosol)

Subsystem: Carbohydrates and related molecules